Organism: Dimargaris cristalligena. Proteins placed by automatic annotation (unreviewed entries).

Other members. Genes: BJ085DRAFT_732 (A0A4P9ZJ86), BJ085DRAFT_17623 (A0A4Q0A1T7)

Pathway: tetrahydrofolylpolyglutamate biosynthesis (cofactor biosynthesis) in Dimargaris cristalligena.
